NAD(+) biosynthesis in Hyphococcus luteus

Class: Cofactor biosynthesis. Proteins placed by automatic annotation (unreviewed entries).

Sub-pathway: iminoaspartate from L-aspartate (oxidase route)
Step 1 of 1: L-aspartate oxidase (EC 1.4.3.16). Genes: CW354_04100 (A0A2S7K9F0)
  L-aspartate + O2 = iminosuccinate + H2O2 [RHEA:25876]

Sub-pathway: quinolinate from iminoaspartate
Step 1 of 1: quinolinate synthase (EC 2.5.1.72). Genes: nadA (CW354_04095, A0A2S7K9F6)
  iminosuccinate + dihydroxyacetone phosphate = quinolinate + phosphate + 2 H2O + H(+) [RHEA:25888]

Sub-pathway: nicotinate D-ribonucleotide from quinolinate
Step 1 of 1: nicotinate-nucleotide diphosphorylase (carboxylating) (EC 2.4.2.19). Genes: CW354_04105 (A0A2S7K9G2)
  nicotinate beta-D-ribonucleotide + CO2 + diphosphate = quinolinate + 5-phospho-alpha-D-ribose 1-diphosphate + 2 H(+) [RHEA:12733]

Sub-pathway: deamido-NAD(+) from nicotinate D-ribonucleotide
Step 1 of 1: nicotinate-nucleotide adenylyltransferase (EC 2.7.7.18). Genes: nadD (CW354_07130, A0A2S7K6J0)
  nicotinate beta-D-ribonucleotide + ATP + H(+) = deamido-NAD(+) + diphosphate [RHEA:22860]

Sub-pathway: NAD(+) from deamido-NAD(+) (L-Gln route)
Step 1 of 1: NAD(+) synthase (glutamine-hydrolyzing) (EC 6.3.5.1). Genes: nadE (CW354_12705, A0A2S7K4G0)
  deamido-NAD(+) + L-glutamine + ATP + H2O = L-glutamate + AMP + diphosphate + NAD(+) + H(+) [RHEA:24384]
